Organism: Chlamydomonas reinhardtii
Source: MapMan bin assignment (PLAZA 5.0)

Subgroup 1 (1):
CHLRE_06g298100v5

Subgroup 2 (1):
- CHLRE_02g103550v5 (uncharacterized protein)

MapMan bin: Protein biosynthesis > translation initiation > Pre-Initiation Complex (PIC) module > eIF1 PIC assembly factor activity
Identifier: 17.4.1.1
Parent bin: Protein biosynthesis > translation initiation > Pre-Initiation Complex (PIC) module
Child terms with annotated genes: Protein biosynthesis > translation initiation > Pre-Initiation Complex (PIC) module > eIF1 PIC assembly factor activity > assembly factor (eIF1) (1); Protein biosynthesis > translation initiation > Pre-Initiation Complex (PIC) module > eIF1 PIC assembly factor activity > assembly factor (eIF1A) (1)
